Carbohydrate metabolism > fermentation > lactic acid fermentation > L-lactate dehydrogenase
Coffea canephora, MapMan bin assignment (PLAZA 5.0)

Identifier: 3.11.2.1
Parent bin: Carbohydrate metabolism > fermentation > lactic acid fermentation

Genes assigned to this bin (2):
- Cc08_g12710
- Cc08_g12720
